Organism: Triticum aestivum
Source: PlantRegMap

Genes with the motif in their promoter (996):
EPlTAEG00000000141, EPlTAEG00000000177, EPlTAEG00000000185, EPlTAEG00000000197, EPlTAEG00000000356, EPlTAEG00000000514, EPlTAEG00000000645, EPlTAEG00000000873, EPlTAEG00000001054, EPlTAEG00000001302, EPlTAEG00000001518, EPlTAEG00000001538, EPlTAEG00000001554, EPlTAEG00000001853, EPlTAEG00000001903, EPlTAEG00000002075, EPlTAEG00000002091, EPlTAEG00000002230, EPlTAEG00000002437, EPlTAEG00000002499, EPlTAEG00000002511, EPlTAEG00000002535, EPlTAEG00000002570, EPlTAEG00000002675, EPlTAEG00000002734,
EPlTAEG00000002872, EPlTAEG00000002951, EPlTAEG00000003000, EPlTAEG00000003010, EPlTAEG00000003808, EPlTAEG00000003838, EPlTAEG00000003868, EPlTAEG00000003901, EPlTAEG00000004099, EPlTAEG00000004233, EPlTAEG00000004241, EPlTAEG00000004302, EPlTAEG00000004320, EPlTAEG00000004533, EPlTAEG00000004663, EPlTAEG00000005366, EPlTAEG00000005367, EPlTAEG00000005636, EPlTAEG00000005761, EPlTAEG00000005843, EPlTAEG00000005862, EPlTAEG00000005877, EPlTAEG00000005903, EPlTAEG00000006207, EPlTAEG00000006365,
EPlTAEG00000006396, EPlTAEG00000006419, EPlTAEG00000006458, EPlTAEG00000006481, EPlTAEG00000006829, EPlTAEG00000006918, EPlTAEG00000006930, EPlTAEG00000006994, EPlTAEG00000007173, EPlTAEG00000007212, EPlTAEG00000007410, EPlTAEG00000007485, EPlTAEG00000007510, EPlTAEG00000007653, EPlTAEG00000007732, EPlTAEG00000007772, EPlTAEG00000007797, EPlTAEG00000007971, EPlTAEG00000008140, EPlTAEG00000008225, EPlTAEG00000008381, EPlTAEG00000008523, EPlTAEG00000008670, EPlTAEG00000008741, EPlTAEG00000008775,
EPlTAEG00000008868, EPlTAEG00000008990, EPlTAEG00000009071, EPlTAEG00000009075, EPlTAEG00000009218, EPlTAEG00000009248, EPlTAEG00000009276, EPlTAEG00000009287, EPlTAEG00000009306, EPlTAEG00000009319, EPlTAEG00000009447, EPlTAEG00000009533, EPlTAEG00000009541, EPlTAEG00000009666, EPlTAEG00000009703, EPlTAEG00000010021, EPlTAEG00000010067, TRAES3BF001600010CFD_g, TRAES3BF003300120CFD_g, TRAES3BF003800060CFD_g, TRAES3BF004400040CFD_g, TRAES3BF008300010CFD_g, TRAES3BF008600060CFD_g, TRAES3BF010200120CFD_g, TRAES3BF012800110CFD_g,
TRAES3BF013300020CFD_g, TRAES3BF019000070CFD_g, TRAES3BF019000200CFD_g, TRAES3BF020200110CFD_g, TRAES3BF020200140CFD_g, TRAES3BF020300090CFD_g, TRAES3BF021600080CFD_g, TRAES3BF021800210CFD_g, TRAES3BF022400010CFD_g, TRAES3BF022500010CFD_g, TRAES3BF023400020CFD_g, TRAES3BF024700060CFD_g, TRAES3BF026500080CFD_g, TRAES3BF028700070CFD_g, TRAES3BF032600020CFD_g, TRAES3BF032700060CFD_g, TRAES3BF033500030CFD_g, TRAES3BF033900010CFD_g, TRAES3BF034000050CFD_g, TRAES3BF034200120CFD_g, TRAES3BF034600020CFD_g, TRAES3BF035400060CFD_g, TRAES3BF035700090CFD_g, TRAES3BF035900010CFD_g, TRAES3BF037500020CFD_g,
TRAES3BF039300040CFD_g, TRAES3BF043700220CFD_g, TRAES3BF044500010CFD_NCG, TRAES3BF045100010CFD_g, TRAES3BF045500010CFD_g, TRAES3BF045900020CFD_g, TRAES3BF047000030CFD_g, TRAES3BF052500040CFD_g, TRAES3BF055800040CFD_g, TRAES3BF059100030CFD_g, TRAES3BF059200010CFD_g, TRAES3BF059300020CFD_g, TRAES3BF059400010CFD_g, TRAES3BF060100010CFD_g, TRAES3BF060500180CFD_g, TRAES3BF063000010CFD_g, TRAES3BF063000020CFD_g, TRAES3BF063600090CFD_g, TRAES3BF064900040CFD_g, TRAES3BF066000050CFD_g, TRAES3BF068500040CFD_g, TRAES3BF069600040CFD_g, TRAES3BF072400210CFD_g, TRAES3BF073300070CFD_g, TRAES3BF073700040CFD_g,
TRAES3BF074800020CFD_g, TRAES3BF076600010CFD_g, TRAES3BF077900040CFD_g, TRAES3BF077900070CFD_g, TRAES3BF078900010CFD_g, TRAES3BF079700080CFD_g, TRAES3BF080000100CFD_g, TRAES3BF082400010CFD_g, TRAES3BF082500030CFD_g, TRAES3BF082600160CFD_g, TRAES3BF083000110CFD_g, TRAES3BF083000240CFD_g, TRAES3BF086500020CFD_g, TRAES3BF086800020CFD_g, TRAES3BF087100030CFD_g, TRAES3BF089000230CFD_g, TRAES3BF089500010CFD_g, TRAES3BF089500020CFD_g, TRAES3BF090300120CFD_g, TRAES3BF090900080CFD_g, TRAES3BF092600010CFD_g, TRAES3BF094000030CFD_g, TRAES3BF095600020CFD_g, TRAES3BF098700010CFD_g, TRAES3BF098800080CFD_g,
TRAES3BF099000060CFD_g, TRAES3BF099900080CFD_g, TRAES3BF104400050CFD_g, TRAES3BF108400050CFD_g, TRAES3BF110300050CFD_g, TRAES3BF111200020CFD_g, TRAES3BF111600200CFD_g, TRAES3BF111700120CFD_g, TRAES3BF115000020CFD_g, TRAES3BF117100130CFD_g, TRAES3BF117900030CFD_g, TRAES3BF118700150CFD_g, TRAES3BF122000010CFD_g, TRAES3BF136000020CFD_g, TRAES3BF136600020CFD_g, TRAES3BF136800020CFD_g, TRAES3BF169300010CFD_g, TRAES3BF261600020CFD_g, TRAES3BF267300010CFD_g, TRAES3BF267300030CFD_g, TRAES3BF267300040CFD_g, TRAES3BF272500030CFD_g, TRAES3BF275200020CFD_g, TRAES3BF276100070CFD_g, TRAES3BF279000270CFD_g,
Traes_1AL_01792A417, Traes_1AL_065AA7C82, Traes_1AL_0BC22EBC4, Traes_1AL_129C9926A, Traes_1AL_131B6251B, Traes_1AL_1982F6078, Traes_1AL_1B631A9EA, Traes_1AL_20E77471F, Traes_1AL_29CA69628, Traes_1AL_5EE5C4D0C, Traes_1AL_67881C38D, Traes_1AL_685F7409E, Traes_1AL_68ED2185B, Traes_1AL_7D2EF644A, Traes_1AL_8350FA8F0, Traes_1AL_9945762CA, Traes_1AL_A37D78764, Traes_1AL_A638394BE, Traes_1AL_BB1D47245, Traes_1AL_BE4FF7D92, Traes_1AL_BEE495457, Traes_1AL_C7FD90C13, Traes_1AL_C8E5FAA0C, Traes_1AL_F128B50C0, Traes_1AL_F3F7B8B52,
Traes_1AL_FC50A1181, Traes_1AS_0020BE1A4, Traes_1AS_1982F6078, Traes_1AS_24511D656, Traes_1AS_54C4E52F5, Traes_1AS_61C75938B, Traes_1AS_6728BDE9B, Traes_1AS_82CA57EDC, Traes_1AS_9716EE0D3, Traes_1AS_972AA6CB4, Traes_1AS_9B0AFF865, Traes_1AS_B7E1EBBEE, Traes_1AS_D6FFAC991, Traes_1AS_DDCFD17E5, Traes_1BL_1982F6078, Traes_1BL_1E2A556E1, Traes_1BL_2977DC4B6, Traes_1BL_30B67FC09, Traes_1BL_3683C84E8, Traes_1BL_372FDF775, Traes_1BL_3DBCF27F6, Traes_1BL_46A3D7BAD, Traes_1BL_6072B1B30, Traes_1BL_690A38104, Traes_1BL_6F4DAA8D2,
Traes_1BL_7ED3D32CF, Traes_1BL_802F437E8, Traes_1BL_887C24B80, Traes_1BL_90FB952A4, Traes_1BL_B1469B85B, Traes_1BL_B65CA46C7, Traes_1BL_CA93E6359, Traes_1BS_0A858EB86, Traes_1BS_1982F6078, Traes_1BS_1982F60781, Traes_1BS_1ABA06771, Traes_1BS_2C0997E92, Traes_1BS_4617D95F3, Traes_1BS_587F929ED, Traes_1BS_58B4D7271, Traes_1BS_61FEA418F, Traes_1BS_69A676C4C, Traes_1BS_8A04C604C, Traes_1BS_984B78A41, Traes_1BS_B114ECDEE, Traes_1BS_B630A9080, Traes_1BS_C33401D9E, Traes_1BS_F348B884F, Traes_1DL_01FB2DF22, Traes_1DL_122F16FB2,
Traes_1DL_1982F6078, Traes_1DL_5784EAE59, Traes_1DL_64CDE590C, Traes_1DL_653FEEC33, Traes_1DL_7528A328C, Traes_1DL_761EC8AFA, Traes_1DL_7B1C9D7CC, Traes_1DL_874C69AC8, Traes_1DL_87F982556, Traes_1DL_9634B1261, Traes_1DL_99F7F5129, Traes_1DL_9A3AF9AFD, Traes_1DL_9B029695B, Traes_1DL_B00D340AF, Traes_1DL_B1E91D9D3, Traes_1DL_CAA9298F0, Traes_1DS_1982F6078, Traes_1DS_2D8B491A5, Traes_1DS_2F2E6294C, Traes_1DS_2F2E6294C1, Traes_1DS_62FDD3493, Traes_1DS_7ABD11F63, Traes_1DS_818B903D7, Traes_1DS_9809537C5, Traes_1DS_997E6A4A9,
Traes_1DS_A0312C264, Traes_1DS_E61DCDC17, Traes_1DS_E98487D6D, Traes_1DS_F17479940, Traes_2AL_0A313474A, Traes_2AL_1FCFB40EB, Traes_2AL_2AA557F45, Traes_2AL_2E608C14B, Traes_2AL_3DAD1F69F, Traes_2AL_3E61D4DE2, Traes_2AL_42B045FBC, Traes_2AL_454BAD62F, Traes_2AL_56BEC23B8, Traes_2AL_62965E28B, Traes_2AL_673F2AE4F, Traes_2AL_6B9D969CE, Traes_2AL_72C5A8EE7, Traes_2AL_761C1E7A3, Traes_2AL_830C3195C, Traes_2AL_966868923, Traes_2AL_A2CBECA65, Traes_2AL_B518C11E4, Traes_2AL_B8C596D0A, Traes_2AL_C987E6895, Traes_2AL_C987E68952,
Traes_2AL_CAE899DAB, Traes_2AL_D33454518, Traes_2AL_DB4861821, Traes_2AL_DC1F10E33, Traes_2AL_E458CB56A, Traes_2AL_F26B8E544, Traes_2AL_FB92EC680, Traes_2AS_016373FCA, Traes_2AS_01BF89DD2, Traes_2AS_1723B9EE9, Traes_2AS_1982F6078, Traes_2AS_28B3FAEB3, Traes_2AS_2E3361D55, Traes_2AS_37A335CE4, Traes_2AS_537AE8BE1, Traes_2AS_65F513424, Traes_2AS_75C552814, Traes_2AS_8054C8055, Traes_2AS_85CD9594D, Traes_2AS_8E399F637, Traes_2AS_90DFEE2F7, Traes_2AS_92A33FAC3, Traes_2AS_9AE4073B0, Traes_2AS_9D40BC062, Traes_2AS_A862DBB71,
Traes_2AS_B5D438C6C, Traes_2AS_C573B4FF7, Traes_2AS_C8BA1BE8C, Traes_2AS_E06ECD181, Traes_2AS_E5D8CD0FC, Traes_2AS_EE37ACF7F, Traes_2BL_0D4EA8B58, Traes_2BL_16644BAAD, Traes_2BL_1721D8372, Traes_2BL_23F1C8743, Traes_2BL_253BA6454, Traes_2BL_26146B0C8, Traes_2BL_269E2CEF3, Traes_2BL_3202C26C4, Traes_2BL_3ECDD8935, Traes_2BL_449D5A58A, Traes_2BL_4AA60700A, Traes_2BL_525F94D2C, Traes_2BL_5EFA85F52, Traes_2BL_679D0F5EC, Traes_2BL_67E6B6C0E, Traes_2BL_6A38B36D2, Traes_2BL_6C3ACB7C4, Traes_2BL_73460D0ED, Traes_2BL_76FAB7AED,
Traes_2BL_7B501C41D1, Traes_2BL_8486EF9E0, Traes_2BL_9ED22B27E, Traes_2BL_A245B34ED, Traes_2BL_A943F9DD8, Traes_2BL_ADC8B1888, Traes_2BL_B2279E4B1, Traes_2BL_BE05F3E19, Traes_2BL_BEE8F9260, Traes_2BL_C0A4DA34B, Traes_2BL_D6999CBD9, Traes_2BL_DA615F345, Traes_2BL_E094710DC, Traes_2BL_E2B676D40, Traes_2BL_F304D7728, Traes_2BL_F95883F5B, Traes_2BL_FDC05871A, Traes_2BS_160BF43AA, Traes_2BS_1982F6078, Traes_2BS_1BEC3A8D2, Traes_2BS_1E887CFE5, Traes_2BS_1F99291C7, Traes_2BS_22C910CDC, Traes_2BS_249C5DF99, Traes_2BS_26D1C99BA,
Traes_2BS_3379852DB1, Traes_2BS_33A33F756, Traes_2BS_3A27DDEAB, Traes_2BS_3ACCAD67F, Traes_2BS_471856FDA, Traes_2BS_5045C640C, Traes_2BS_528EBCA62, Traes_2BS_5B8D5C3B3, Traes_2BS_5B8D5C3B31, Traes_2BS_5E363420C, Traes_2BS_6CC492AEA, Traes_2BS_7700613D4, Traes_2BS_7D849FE11, Traes_2BS_8CE1C72E3, Traes_2BS_A13EAFCDA, Traes_2BS_AE4EF2B88, Traes_2BS_B2B826E14, Traes_2BS_D37BB541B, Traes_2BS_D9F777C35, Traes_2BS_F9F811144, Traes_2DL_00DAD7BF1, Traes_2DL_1676068FB, Traes_2DL_281F2948F, Traes_2DL_2924C6399, Traes_2DL_48976AF59,
Traes_2DL_5168F5470, Traes_2DL_59719A939, Traes_2DL_675E80C8D, Traes_2DL_6F86A741D, Traes_2DL_79015C228, Traes_2DL_828315764, Traes_2DL_843222141, Traes_2DL_91ECE83D0, Traes_2DL_A00D5B5FC, Traes_2DL_AAD024F1D, Traes_2DL_B9B3770C9, Traes_2DL_BCA51AC32, Traes_2DL_C5CA5148F, Traes_2DL_CA10E09CD, Traes_2DL_CF73BB43D, Traes_2DL_D4710E9B3, Traes_2DL_D725302B6, Traes_2DL_D91DFAF49, Traes_2DL_E30ADDC82, Traes_2DL_FC9F0FF61, Traes_2DS_10209AF78, Traes_2DS_1982F6078, Traes_2DS_2A52AD557, Traes_2DS_31FE2B248, Traes_2DS_39D33E130,
Traes_2DS_5E922783C, Traes_2DS_7A6AC6376, Traes_2DS_7BE77A0F7, Traes_2DS_86A36878C, Traes_2DS_89764CC77, Traes_2DS_92BCAA159, Traes_2DS_9DA0399BC, Traes_2DS_AA3E486F3, Traes_2DS_BE8BF0D1E, Traes_2DS_C106D3AD41, Traes_2DS_E934D5999, Traes_2DS_E9D9FB9AC, Traes_3AL_1982F6078, Traes_3AL_1982F60781, Traes_3AL_1EA8A8C2B, Traes_3AL_343BDEEB9, Traes_3AL_388505B36, Traes_3AL_398647708, Traes_3AL_463C678A1, Traes_3AL_72881D8A9, Traes_3AL_933EA6C60, Traes_3AL_979EB97DD, Traes_3AL_A66270792, Traes_3AL_A744FA135, Traes_3AL_A89EDC668,
Traes_3AL_AA2A97FA8, Traes_3AL_ABFF6362B, Traes_3AL_C88A6ACC8, Traes_3AL_D23DC53CB, Traes_3AL_D3826E099, Traes_3AL_D8CFDD58F, Traes_3AL_D9ACFD119, Traes_3AL_F03FB85C1, Traes_3AL_F5022D481, Traes_3AS_0D78930B4, Traes_3AS_1982F6078, Traes_3AS_5CAB23C6C, Traes_3AS_5D1C99908, Traes_3AS_7F4B8CE37, Traes_3AS_8969E90D0, Traes_3AS_9CB9425D81, Traes_3AS_BAEAABA02, Traes_3AS_BCC969DFF, Traes_3AS_BFA5B1444, Traes_3AS_E8F7CBED7, Traes_3AS_F72693457, Traes_3AS_F90BB6FD2, Traes_3AS_FD2CCD570, Traes_3B_0CE8DFF67, Traes_3B_6F94B79ED,
Traes_3B_7F4348FC3, Traes_3B_B8A2DB156, Traes_3B_C58B828901, Traes_3B_D76697E7A, Traes_3B_D8913A9251, Traes_3B_F38C7E3FF, Traes_3DL_04373E16D, Traes_3DL_24AD66CF7, Traes_3DL_2B2E85990, Traes_3DL_3676EF54D, Traes_3DL_598708C12, Traes_3DL_64BF1EBCA, Traes_3DL_69C2B3763, Traes_3DL_71112267D, Traes_3DL_80D668D1D, Traes_3DL_85AC242CB, Traes_3DL_985147035, Traes_3DL_9D339DAA2, Traes_3DL_D1AEB8E04, Traes_3DL_DD407E97D, Traes_3DL_DEF7C4C5B, Traes_3DL_E92CE748D, Traes_3DL_EEA57B7B0, Traes_3DL_F176C8306, Traes_3DL_FA61B3F94,
Traes_3DS_0166803C6, Traes_3DS_1D926605E, Traes_3DS_22332F2D21, Traes_3DS_2E63B7734, Traes_3DS_47EDC1C9D, Traes_3DS_57EA31670, Traes_3DS_65349138C, Traes_3DS_74431C4D2, Traes_3DS_87CD6096E, Traes_3DS_BCA550EEE, Traes_3DS_D88FCEF92, Traes_4AL_001CD0D65, Traes_4AL_073B58EAA, Traes_4AL_0D1DEC303, Traes_4AL_156DD2673, Traes_4AL_1837AA7BC, Traes_4AL_1982F6078, Traes_4AL_1A15A972B, Traes_4AL_1B5729478, Traes_4AL_22D34B3B5, Traes_4AL_24CE23386, Traes_4AL_24D497959, Traes_4AL_2ADD2BE44, Traes_4AL_33BD28950, Traes_4AL_4538C7F1E,
Traes_4AL_4C64FD46E, Traes_4AL_54F25AA7C, Traes_4AL_5AD9AE555, Traes_4AL_61D475595, Traes_4AL_6EAC45298, Traes_4AL_89D08AD10, Traes_4AL_98B1C762B, Traes_4AL_AC24CFEAE, Traes_4AL_B14C0D73F, Traes_4AL_B6D1BAF0D, Traes_4AL_B6F28DB58, Traes_4AL_B71EDEEF5, Traes_4AL_C428C4DF6, Traes_4AL_CA2EC7BFF1, Traes_4AS_0CCCE0F03, Traes_4AS_1DD58D822, Traes_4AS_2AEBB48FC, Traes_4AS_3D5875DB5, Traes_4AS_4C193E9D9, Traes_4AS_537AE8BE1, Traes_4AS_66E6E01E0, Traes_4AS_78DF82BB3, Traes_4AS_89D08AD10, Traes_4AS_9F4E1225F, Traes_4AS_CE4C51168,
Traes_4AS_D41EE7C74, Traes_4AS_D6A6488C9, Traes_4AS_E4402765A, Traes_4AS_F40BF689C, Traes_4AS_FAC45A227, Traes_4AS_FBE6E9974, Traes_4BL_0E308269D, Traes_4BL_1982F6078, Traes_4BL_2AC3F6224, Traes_4BL_2CEFDE904, Traes_4BL_2D32FE93C, Traes_4BL_39D269E13, Traes_4BL_41F7BECE5, Traes_4BL_44010E331, Traes_4BL_46BE39DD3, Traes_4BL_5935B2B3A, Traes_4BL_59A5C63B0, Traes_4BL_6C9857826, Traes_4BL_9E890B7B3, Traes_4BL_B18890F5D, Traes_4BL_C8BE4839F, Traes_4BL_D886A3401, Traes_4BL_E9B610B59, Traes_4BL_F1BECD544, Traes_4BL_F749A3B9E,
Traes_4BS_170D314D9, Traes_4BS_1982F6078, Traes_4BS_345A10250, Traes_4BS_74A58A8C9, Traes_4BS_7700613D4, Traes_4BS_7BD8F662C, Traes_4BS_9285C0809, Traes_4BS_9E2145C02, Traes_4BS_D04090806, Traes_4BS_D5227ED8B, Traes_4BS_E2F16278F, Traes_4BS_F5897EA74, Traes_4DL_0911FA5C6, Traes_4DL_0CF2B8964, Traes_4DL_1422E9ADF, Traes_4DL_1982F6078, Traes_4DL_1A406A566, Traes_4DL_260357CCC, Traes_4DL_537AE8BE1, Traes_4DL_5441F06CB, Traes_4DL_5746A22DF, Traes_4DL_5FF82B159, Traes_4DL_6185A7005, Traes_4DL_64710FAF6, Traes_4DL_694F55429,
Traes_4DL_6A689F72B, Traes_4DL_72F0CE010, Traes_4DL_7894729FE1, Traes_4DL_ADDFBA587, Traes_4DL_B0338071A, Traes_4DL_B25F54064, Traes_4DL_BFCA8DDB5, Traes_4DL_F235A3461, Traes_4DL_F90FF82EA, Traes_4DL_FD79C761D, Traes_4DS_1982F6078, Traes_4DS_3238E9610, Traes_4DS_35DD2F4B9, Traes_4DS_5A9528945, Traes_4DS_6D60BF8CD, Traes_4DS_70B0D1ED0, Traes_4DS_72FD89941, Traes_4DS_79691C232, Traes_4DS_7D8A5F90B, Traes_4DS_BD48EEAD8, Traes_5AL_2B7E30D44, Traes_5AL_2EEB8B446, Traes_5AL_3960949BC, Traes_5AL_5E15C60D2, Traes_5AL_64A3B1812,
Traes_5AL_7C45516CA, Traes_5AL_A15FC5273, Traes_5AL_A2509D63E, Traes_5AL_A26E70EFB, Traes_5AL_A9CF39101, Traes_5AL_AB24F2AEC, Traes_5AS_34C5341E4, Traes_5AS_5141C1A13, Traes_5AS_6F6C88D76, Traes_5AS_9834DA93B, Traes_5AS_D9981FDDF, Traes_5AS_E3BC3D822, Traes_5AS_EB41C50A4, Traes_5BL_094637AE3, Traes_5BL_09BCDA39F, Traes_5BL_0C1E9AFB3, Traes_5BL_0C649141B, Traes_5BL_0E631C9F8, Traes_5BL_175E0D966, Traes_5BL_1982F6078, Traes_5BL_19BA8437B, Traes_5BL_1BEC9D768, Traes_5BL_1FA6A4AF4, Traes_5BL_2ADC3939B, Traes_5BL_32050EC2C1,
Traes_5BL_36FA5F5A2, Traes_5BL_39AF8AC18, Traes_5BL_3A1A752B7, Traes_5BL_3A6F61F73, Traes_5BL_4D87B041B, Traes_5BL_5532FFF54, Traes_5BL_5897DA404, Traes_5BL_59FFB7D87, Traes_5BL_5D50DECE4, Traes_5BL_63692D9F3, Traes_5BL_643D39BE5, Traes_5BL_64564B1BB, Traes_5BL_6C1EFA808, Traes_5BL_73EF0E0C6, Traes_5BL_747BD9BF9, Traes_5BL_761A415C4, Traes_5BL_7A80FE487, Traes_5BL_8B491EFF2, Traes_5BL_8B61FD7F2, Traes_5BL_9AAEF9581, Traes_5BL_9FCE2D6DB, Traes_5BL_AEFD946B2, Traes_5BL_B27792F88, Traes_5BL_B2CC5B888, Traes_5BL_BBBEF373E,
Traes_5BL_CBA32F806, Traes_5BL_D1D7E73DE, Traes_5BL_D3522B495, Traes_5BL_DECE49DFC, Traes_5BL_E0C2C7D72, Traes_5BL_E3904C0B8, Traes_5BL_E3FAB67B8, Traes_5BL_E864F6247, Traes_5BL_FC6363758, Traes_5BL_FC6D62A99, Traes_5BL_FCB1625F3, Traes_5BS_003DDE94D, Traes_5BS_18A2B81B6, Traes_5BS_1982F6078, Traes_5BS_1AC8D3009, Traes_5BS_4611BFC4E, Traes_5BS_4BDF479A6, Traes_5BS_4BDF479A61, Traes_5BS_6B30844DF, Traes_5BS_837C05E47, Traes_5BS_9A5DEAB72, Traes_5BS_A8BDFE2C7, Traes_5BS_CA4ED2F0A, Traes_5BS_D20B1F49B, Traes_5BS_DC1F9ADEB,
Traes_5BS_E8AEC2C2B, Traes_5BS_EECDBAD1A, Traes_5BS_F0734AFDD, Traes_5DL_09DA22A8D, Traes_5DL_0F6F2E607, Traes_5DL_1201CA5D8, Traes_5DL_14CF0CB7B, Traes_5DL_174AA1619, Traes_5DL_1982F6078, Traes_5DL_1F654EA61, Traes_5DL_23DC02B35, Traes_5DL_2A1A062CD, Traes_5DL_305516C91, Traes_5DL_3468793AD, Traes_5DL_44B6B8DCB, Traes_5DL_45B56AC1F, Traes_5DL_541C9DE39, Traes_5DL_5BC8E3E3F, Traes_5DL_6EB132F55, Traes_5DL_72E667E6D, Traes_5DL_7F21A5492, Traes_5DL_85E1F9CE0, Traes_5DL_85FD612DF, Traes_5DL_8BBB72707, Traes_5DL_96E112714,
Traes_5DL_A86B87602, Traes_5DL_AD12E6BC4, Traes_5DL_BCC9EF0CC, Traes_5DL_DE7C465BF, Traes_5DL_E3338CFE1, Traes_5DL_E5210D4EC, Traes_5DL_F67EE2F00, Traes_5DL_FBCE5007F, Traes_5DS_1982F6078, Traes_5DS_382F5FE0F, Traes_5DS_54E3C6084, Traes_5DS_78D193207, Traes_5DS_9291E3AD5, Traes_5DS_AD930AAA7, Traes_5DS_AEC533CD9, Traes_5DS_C7223E644, Traes_5DS_C880F7062, Traes_5DS_F19FD75E5, Traes_6AL_0B079DF62, Traes_6AL_1982F6078, Traes_6AL_1AF0391B3, Traes_6AL_2223FF410, Traes_6AL_2ADDF7BC4, Traes_6AL_36AE1B4CF, Traes_6AL_36AE1B4CF1,
Traes_6AL_4084532FC1, Traes_6AL_5E2427983, Traes_6AL_652E2B375, Traes_6AL_67E1EDB05, Traes_6AL_6D1C36E2F, Traes_6AL_86D5CB0E6, Traes_6AL_986248807, Traes_6AL_9A9C9D232, Traes_6AL_9E02255CC, Traes_6AL_A57FD5E1C, Traes_6AL_AE7585D85, Traes_6AL_B5D4C3A49, Traes_6AL_B93243E26, Traes_6AL_BB730675A, Traes_6AL_C733044BF, Traes_6AL_D060E9FD6, Traes_6AL_E3D339D1D, Traes_6AL_E912829DD, Traes_6AL_F27168073, Traes_6AL_FF3702176, Traes_6AS_2C2D20C5D, Traes_6AS_39669EAFD, Traes_6AS_46D5BC324, Traes_6AS_601030222, Traes_6AS_7076AC0D9,
Traes_6AS_7C0E7D3D7, Traes_6AS_9FEA860B1, Traes_6AS_A2B4E1C84, Traes_6AS_AF0D795CF, Traes_6AS_CB50110091, Traes_6AS_CC5E41F10, Traes_6AS_D133FC70C, Traes_6AS_D6C1075A5, Traes_6BL_0F425AFB5, Traes_6BL_120F0BB1B, Traes_6BL_17943A242, Traes_6BL_18A3A5561, Traes_6BL_1B2D0A6D2, Traes_6BL_1B70F652A, Traes_6BL_213A83363, Traes_6BL_23992966D, Traes_6BL_332627FA2, Traes_6BL_34AF8C436, Traes_6BL_57FDD1660, Traes_6BL_6146D17FD, Traes_6BL_6146D17FD1, Traes_6BL_A6EBCF668, Traes_6BL_D56AC221F, Traes_6BL_D9A03B5CC, Traes_6BL_DC43D4E49,
Traes_6BL_EB5F54D57, Traes_6BL_F8C60E70C, Traes_6BS_15E980879, Traes_6BS_16D4B4B69, Traes_6BS_4512B96C4, Traes_6BS_69C33B7B0, Traes_6BS_7508E51F3, Traes_6BS_A1D6E8FCB, Traes_6BS_A1D6E8FCB1, Traes_6BS_DDCE8391B, Traes_6BS_EBCBE34CC, Traes_6DL_11D060B98, Traes_6DL_13703732A, Traes_6DL_17A9E24AA, Traes_6DL_1982F6078, Traes_6DL_1D9146191, Traes_6DL_3A42E1C80, Traes_6DL_3C506C1A11, Traes_6DL_4ADFA4C87, Traes_6DL_53952652E, Traes_6DL_59D92543A, Traes_6DL_5D3264953, Traes_6DL_6D8C330BB, Traes_6DL_845E13FA0, Traes_6DL_85C5BDEEE,
Traes_6DL_991931CF9, Traes_6DL_B674F0C0A, Traes_6DL_D1C1DBD34, Traes_6DL_D9D1CB849, Traes_6DL_DB2895B66, Traes_6DL_E1A4AEAA0, Traes_6DL_E75C0A964, Traes_6DS_02200F159, Traes_6DS_1982F6078, Traes_6DS_33D6888AF, Traes_6DS_4BC72ACEF, Traes_6DS_4DB6B70AD, Traes_6DS_54BC36787, Traes_6DS_6D2C07E0F, Traes_6DS_7197A7D59, Traes_6DS_B8E4EAAB5, Traes_6DS_D9FEF3A0D, Traes_6DS_DF702DB91, Traes_6DS_F9E67A135, Traes_7AL_178AEF03D, Traes_7AL_1D58F8C34, Traes_7AL_5DA0D4CEF, Traes_7AL_7A572FF1F, Traes_7AL_8100743E6, Traes_7AL_84D5BAE85,
Traes_7AL_C9C8EEE40, Traes_7AL_CE9CEECD7, Traes_7AL_D9A6761DB, Traes_7AL_DA344583D, Traes_7AL_E8586F6CE, Traes_7AL_EAE52A86A, Traes_7AL_EB1BE4011, Traes_7AS_0D2D3DA10, Traes_7AS_185697107, Traes_7AS_1982F6078, Traes_7AS_3D101032C, Traes_7AS_41B71D798, Traes_7AS_60F755E22, Traes_7AS_68E8ECBA4, Traes_7AS_6B3870E26, Traes_7AS_770B6446B, Traes_7AS_7BFA78451, Traes_7AS_7CAF47030, Traes_7AS_8F6CCF684, Traes_7AS_95DF3E469, Traes_7AS_9C84615EC, Traes_7AS_ADBA71B88, Traes_7AS_C3B60BA4F, Traes_7AS_C7F8F8BBA, Traes_7AS_D8D99A6B1,
Traes_7AS_E2F151D0C, Traes_7BL_041308E74, Traes_7BL_0F5AF0279, Traes_7BL_29C920399, Traes_7BL_2F1100E68, Traes_7BL_46880A4FE, Traes_7BL_5F4E9925D, Traes_7BL_656548252, Traes_7BL_6799422C4, Traes_7BL_7F1C7B665, Traes_7BL_8AD95F140, Traes_7BL_93129C007, Traes_7BL_AD48182A9, Traes_7BL_B012744EB, Traes_7BL_B012744EB1, Traes_7BL_CD1A2E129, Traes_7BL_D5E8C673E, Traes_7BL_DD29CE5BC, Traes_7BL_EDD1A215E, Traes_7BL_F63BBC7E9, Traes_7BL_FC86B4D6E, Traes_7BS_0F66A906F, Traes_7BS_1982F6078, Traes_7BS_409FCD3031, Traes_7BS_4F784B01F,
Traes_7BS_4FBE4B00A, Traes_7BS_5A0E77FB8, Traes_7BS_6B22BD75C, Traes_7BS_9FCAFFB8B, Traes_7BS_AD69A296F, Traes_7BS_C144EEA1B, Traes_7BS_CF3224FD0, Traes_7BS_D301B023E, Traes_7BS_DCB54C292, Traes_7BS_E5BB06A40, Traes_7BS_E902EE522, Traes_7BS_FFE222EFE, Traes_7DL_015FBEE0C, Traes_7DL_061995FCA, Traes_7DL_10B369F35, Traes_7DL_1982F6078, Traes_7DL_2499C3977, Traes_7DL_2FD8CC94F, Traes_7DL_48784A0AF, Traes_7DL_490FB46BC, Traes_7DL_4C9B51BF6, Traes_7DL_58DDB90E3, Traes_7DL_5F02ABE68, Traes_7DL_65C8E924A, Traes_7DL_6AB639E60,
Traes_7DL_71B96D45E, Traes_7DL_80C87787A, Traes_7DL_999E12D5D, Traes_7DL_99A939BE2, Traes_7DL_A5269C73F, Traes_7DL_AC37D2EF4, Traes_7DL_AF8F31A6B1, Traes_7DL_B96174C1B, Traes_7DL_D63DBB6C5, Traes_7DL_DB979A72F, Traes_7DL_EC536CF1C, Traes_7DL_F71DA020E, Traes_7DL_FBCC75BBC, Traes_7DS_09E7BBFC3, Traes_7DS_1511895811, Traes_7DS_15F88BD86, Traes_7DS_18379EC09, Traes_7DS_189F45C8E, Traes_7DS_2806302BF, Traes_7DS_327FBC2CA, Traes_7DS_39F11A924, Traes_7DS_4FB122431, Traes_7DS_5141C1A13, Traes_7DS_51EB1BAFF, Traes_7DS_58D1566C2,
Traes_7DS_6418D89A3, Traes_7DS_772C731EB, Traes_7DS_7D40D4F00, Traes_7DS_833BCFCAF, Traes_7DS_8C23DD4C2, Traes_7DS_95583CEA0, Traes_7DS_9BF83E7CA, Traes_7DS_9F00BF882, Traes_7DS_A558EA678, Traes_7DS_ABE007226, Traes_7DS_B0410770C, Traes_7DS_B6B035BE8, Traes_7DS_B85F1EBBB, Traes_7DS_BFC741012, Traes_7DS_BFE0CB806, Traes_7DS_C57224E6E, Traes_7DS_D44B42D39, Traes_7DS_DC560A12D, Traes_7DS_E27063AE0, Traes_7DS_EDAE672DD, Traes_7DS_F908E6155

Regulon: Traes_3AL_00FAACD5D targets
